L-threonine biosynthesis in Pantoea coffeiphila

Class: Amino-acid biosynthesis. Proteins placed by automatic annotation (unreviewed entries).

Sub-pathway: L-threonine from L-aspartate
Step 1 of 5: aspartate kinase (EC 2.7.2.4). Genes: CQW29_26995 (A0A2S9I3G9)
  L-aspartate + ATP = 4-phospho-L-aspartate + ADP [RHEA:23776]
Step 1 of 5: aspartate kinase (EC 2.7.2.4); homoserine dehydrogenase (EC 1.1.1.3). Genes: CQW29_21520 (A0A2S9I6I7), metL (CQW29_19980, A0A2S9I7L3)
  L-aspartate + ATP = 4-phospho-L-aspartate + ADP [RHEA:23776]
  L-homoserine + NAD(+) = L-aspartate 4-semialdehyde + NADH + H(+) [RHEA:15757]
  L-homoserine + NADP(+) = L-aspartate 4-semialdehyde + NADPH + H(+) [RHEA:15761]
Step 2 of 5: aspartate-semialdehyde dehydrogenase (EC 1.2.1.11). Genes: asd (CQW29_07910, A0A2S9IE39)
  L-aspartate 4-semialdehyde + phosphate + NADP(+) = 4-phospho-L-aspartate + NADPH + H(+) [RHEA:24284]
Step 4 of 5: homoserine kinase (EC 2.7.1.39). Genes: thrB (CQW29_21515, A0A2S9I6L5)
  L-homoserine + ATP = O-phospho-L-homoserine + ADP + H(+) [RHEA:13985]
Step 5 of 5: threonine synthase (EC 4.2.3.1). Genes: CQW29_21510 (A0A2S9I6L0)
  O-phospho-L-homoserine + H2O = L-threonine + phosphate [RHEA:10840]
